Pathway: Fatty acid elongation - Magallana angulata (Portugese oyster)
KEGG pathway canu00062
Organism: Magallana angulata (Portugese oyster) (Eukaryotes > Animals > other Protostomes > Mollusks)
Derived from the reference map by orthology, which does not show that the pathway is active here.
Class: Metabolism > Lipid metabolism

## Fatty acid elongation in mitochondria (module M00085, complete in this genome)
Step 1: Acyl-CoA + Acetyl-CoA => 3-Oxoacyl-CoA. Acyl-CoA + Acetyl-CoA <=> CoA + 3-Oxoacyl-CoA (R00391, EC 2.3.1.16). Catalysed by acetyl-CoA acyltransferase 2: 128184773; acetyl-CoA acyltransferase: 128165174.
Step 2: 3-Oxoacyl-CoA <=> (3S)-3-Hydroxyacyl-CoA. (3S)-3-Hydroxyacyl-CoA + NAD+ <=> 3-Oxoacyl-CoA + NADH + H+ (R01778, EC 1.1.1.211, 1.1.1.35). Catalysed by 3-hydroxyacyl-CoA dehydrogenase: 128167580; enoyl-CoA hydratase / long-chain 3-hydroxyacyl-CoA dehydrogenase: 128165173.
Step 3: (3S)-3-Hydroxyacyl-CoA <=> trans-2,3-Dehydroacyl-CoA. (3S)-3-Hydroxyacyl-CoA <=> trans-2,3-Dehydroacyl-CoA + H2O (R02685, EC 4.2.1.17). Catalysed by enoyl-CoA hydratase: 128166472; enoyl-CoA hydratase / long-chain 3-hydroxyacyl-CoA dehydrogenase: 128165173.
Step 4: trans-2,3-Dehydroacyl-CoA => Acyl-CoA. Acyl-CoA + NADP+ <=> trans-2,3-Dehydroacyl-CoA + NADPH + H+ (R07162, EC 1.3.1.38). Catalysed by mitochondrial enoyl-[acyl-carrier protein] reductase / trans-2-enoyl-CoA reductase: 128183880.
Step 5: From the substrate of step 1: Butanoyl-CoA + Acetyl-CoA => 3-Oxohexanoyl-CoA. Acetyl-CoA + Butanoyl-CoA <=> CoA + 3-Oxohexanoyl-CoA (R01177, EC 2.3.1.16). Catalysed by acetyl-CoA acyltransferase 2: 128184773; acetyl-CoA acyltransferase: 128165174.
Step 6: 3-Oxohexanoyl-CoA <=> (S)-Hydroxyhexanoyl-CoA. (S)-Hydroxyhexanoyl-CoA + NAD+ <=> 3-Oxohexanoyl-CoA + NADH + H+ (R04748, EC 1.1.1.211, 1.1.1.35). Catalysed by 3-hydroxyacyl-CoA dehydrogenase: 128167580; enoyl-CoA hydratase / long-chain 3-hydroxyacyl-CoA dehydrogenase: 128165173.
Step 7: (S)-Hydroxyhexanoyl-CoA <=> trans-Hex-2-enoyl-CoA. (S)-Hydroxyhexanoyl-CoA <=> trans-Hex-2-enoyl-CoA + H2O (R04749, EC 4.2.1.17). Catalysed by enoyl-CoA hydratase: 128166472; enoyl-CoA hydratase / long-chain 3-hydroxyacyl-CoA dehydrogenase: 128165173.
Step 8: trans-Hex-2-enoyl-CoA => Hexanoyl-CoA. trans-Hex-2-enoyl-CoA + NADPH + H+ <=> Hexanoyl-CoA + NADP+ (R06985, EC 1.3.1.38). Catalysed by mitochondrial enoyl-[acyl-carrier protein] reductase / trans-2-enoyl-CoA reductase: 128183880.
Step 9: Hexanoyl-CoA + Acetyl-CoA => 3-Oxooctanoyl-CoA. Hexanoyl-CoA + Acetyl-CoA <=> CoA + 3-Oxooctanoyl-CoA (R04747, EC 2.3.1.16). Catalysed by acetyl-CoA acyltransferase 2: 128184773; acetyl-CoA acyltransferase: 128165174.
Step 10: 3-Oxooctanoyl-CoA <=> (S)-3-Hydroxyoctanoyl-CoA. (S)-3-Hydroxyoctanoyl-CoA + NAD+ <=> 3-Oxooctanoyl-CoA + NADH + H+ (R04745, EC 1.1.1.211, 1.1.1.35). Catalysed by 3-hydroxyacyl-CoA dehydrogenase: 128167580; enoyl-CoA hydratase / long-chain 3-hydroxyacyl-CoA dehydrogenase: 128165173.
Step 11: (S)-3-Hydroxyoctanoyl-CoA <=> trans-Oct-2-enoyl-CoA. (S)-3-Hydroxyoctanoyl-CoA <=> trans-Oct-2-enoyl-CoA + H2O (R04746, EC 4.2.1.17). Catalysed by enoyl-CoA hydratase: 128166472; enoyl-CoA hydratase / long-chain 3-hydroxyacyl-CoA dehydrogenase: 128165173.
Step 12: trans-Oct-2-enoyl-CoA => Octanoyl-CoA. Octanoyl-CoA + NADP+ <=> trans-Oct-2-enoyl-CoA + NADPH + H+ (R03776, EC 1.3.1.38). Catalysed by mitochondrial enoyl-[acyl-carrier protein] reductase / trans-2-enoyl-CoA reductase: 128183880.
Step 13: Octanoyl-CoA + Acetyl-CoA => 3-Oxodecanoyl-CoA. Octanoyl-CoA + Acetyl-CoA <=> CoA + 3-Oxodecanoyl-CoA (R03778, EC 2.3.1.16). Catalysed by acetyl-CoA acyltransferase 2: 128184773; acetyl-CoA acyltransferase: 128165174.
Step 14: 3-Oxodecanoyl-CoA <=> (S)-Hydroxydecanoyl-CoA. (S)-Hydroxydecanoyl-CoA + NAD+ <=> 3-Oxodecanoyl-CoA + NADH + H+ (R04743, EC 1.1.1.211, 1.1.1.35). Catalysed by 3-hydroxyacyl-CoA dehydrogenase: 128167580; enoyl-CoA hydratase / long-chain 3-hydroxyacyl-CoA dehydrogenase: 128165173.
Step 15: (S)-Hydroxydecanoyl-CoA <=> trans-Dec-2-enoyl-CoA. (S)-Hydroxydecanoyl-CoA <=> trans-Dec-2-enoyl-CoA + H2O (R04744, EC 4.2.1.17). Catalysed by enoyl-CoA hydratase: 128166472; enoyl-CoA hydratase / long-chain 3-hydroxyacyl-CoA dehydrogenase: 128165173.
Step 16: trans-Dec-2-enoyl-CoA => Decanoyl-CoA. Decanoyl-CoA + NADP+ <=> trans-Dec-2-enoyl-CoA + NADPH + H+ (R04753, EC 1.3.1.38). Catalysed by mitochondrial enoyl-[acyl-carrier protein] reductase / trans-2-enoyl-CoA reductase: 128183880.
Step 17: Decanoyl-CoA + Acetyl-CoA => 3-Oxododecanoyl-CoA. Decanoyl-CoA + Acetyl-CoA <=> CoA + 3-Oxododecanoyl-CoA (R04742, EC 2.3.1.16). Catalysed by acetyl-CoA acyltransferase 2: 128184773; acetyl-CoA acyltransferase: 128165174.
Step 18: 3-Oxododecanoyl-CoA <=> (S)-3-Hydroxydodecanoyl-CoA. (S)-3-Hydroxydodecanoyl-CoA + NAD+ <=> 3-Oxododecanoyl-CoA + NADH + H+ (R04741, EC 1.1.1.211, 1.1.1.35). Catalysed by 3-hydroxyacyl-CoA dehydrogenase: 128167580; enoyl-CoA hydratase / long-chain 3-hydroxyacyl-CoA dehydrogenase: 128165173.
Step 19: (S)-3-Hydroxydodecanoyl-CoA <=> 2-trans-Dodecenoyl-CoA. (S)-3-Hydroxydodecanoyl-CoA <=> 2-trans-Dodecenoyl-CoA + H2O (R04170, EC 4.2.1.17). Catalysed by enoyl-CoA hydratase: 128166472; enoyl-CoA hydratase / long-chain 3-hydroxyacyl-CoA dehydrogenase: 128165173.
Step 20: 2-trans-Dodecenoyl-CoA => Lauroyl-CoA. Lauroyl-CoA + NADP+ <=> 2-trans-Dodecenoyl-CoA + NADPH + H+ (R03856, EC 1.3.1.38). Catalysed by mitochondrial enoyl-[acyl-carrier protein] reductase / trans-2-enoyl-CoA reductase: 128183880.
Step 21: Lauroyl-CoA + Acetyl-CoA => 3-Oxotetradecanoyl-CoA. Lauroyl-CoA + Acetyl-CoA <=> CoA + 3-Oxotetradecanoyl-CoA (R03858, EC 2.3.1.16). Catalysed by acetyl-CoA acyltransferase 2: 128184773; acetyl-CoA acyltransferase: 128165174.
Step 22: 3-Oxotetradecanoyl-CoA <=> (S)-3-Hydroxytetradecanoyl-CoA. (S)-3-Hydroxytetradecanoyl-CoA + NAD+ <=> 3-Oxotetradecanoyl-CoA + NADH (R04739, EC 1.1.1.211, 1.1.1.35). Catalysed by 3-hydroxyacyl-CoA dehydrogenase: 128167580; enoyl-CoA hydratase / long-chain 3-hydroxyacyl-CoA dehydrogenase: 128165173.
Step 23: (S)-3-Hydroxytetradecanoyl-CoA <=> trans-Tetradec-2-enoyl-CoA. (S)-3-Hydroxytetradecanoyl-CoA <=> trans-Tetradec-2-enoyl-CoA + H2O (R04740, EC 4.2.1.17). Catalysed by enoyl-CoA hydratase: 128166472; enoyl-CoA hydratase / long-chain 3-hydroxyacyl-CoA dehydrogenase: 128165173.
Step 24: trans-Tetradec-2-enoyl-CoA => Tetradecanoyl-CoA. Tetradecanoyl-CoA + NADP+ <=> trans-Tetradec-2-enoyl-CoA + NADPH + H+ (R03989, EC 1.3.1.38). Catalysed by mitochondrial enoyl-[acyl-carrier protein] reductase / trans-2-enoyl-CoA reductase: 128183880.
Step 25: Tetradecanoyl-CoA + Acetyl-CoA => 3-Oxopalmitoyl-CoA. Tetradecanoyl-CoA + Acetyl-CoA <=> CoA + 3-Oxopalmitoyl-CoA (R03991, EC 2.3.1.16). Catalysed by acetyl-CoA acyltransferase 2: 128184773; acetyl-CoA acyltransferase: 128165174.
Step 26: 3-Oxopalmitoyl-CoA <=> (S)-3-Hydroxyhexadecanoyl-CoA. (S)-3-Hydroxyhexadecanoyl-CoA + NAD+ <=> 3-Oxopalmitoyl-CoA + NADH + H+ (R04737, EC 1.1.1.211, 1.1.1.35). Catalysed by 3-hydroxyacyl-CoA dehydrogenase: 128167580; enoyl-CoA hydratase / long-chain 3-hydroxyacyl-CoA dehydrogenase: 128165173.
Step 27: (S)-3-Hydroxyhexadecanoyl-CoA <=> trans-Hexadec-2-enoyl-CoA. (S)-3-Hydroxyhexadecanoyl-CoA <=> trans-Hexadec-2-enoyl-CoA + H2O (R04738, EC 4.2.1.17). Catalysed by enoyl-CoA hydratase: 128166472; enoyl-CoA hydratase / long-chain 3-hydroxyacyl-CoA dehydrogenase: 128165173.
Step 28: trans-Hexadec-2-enoyl-CoA => Palmitoyl-CoA. Palmitoyl-CoA + NADP+ <=> trans-Hexadec-2-enoyl-CoA + NADPH + H+ (R01278, EC 1.3.1.38). Catalysed by mitochondrial enoyl-[acyl-carrier protein] reductase / trans-2-enoyl-CoA reductase: 128183880.

## Further reactions
* Palmitoyl-CoA => Hexadecanoic acid. Palmitoyl-CoA + H2O <=> CoA + Hexadecanoic acid (R01274, EC 3.1.2.2, 3.1.2.22). Catalysed by acyl-coenzyme A thioesterase 1/2/4: 128175586; palmitoyl-protein thioesterase: 128165301, 128155807, 128156950, 128157463.
* Malonyl-CoA + Very-long-chain acyl-CoA => Very-long-chain 3-oxoacyl-CoA. Very-long-chain acyl-CoA + Malonyl-CoA <=> Very-long-chain 3-oxoacyl-CoA + CO2 + CoA (R10825, EC 2.3.1.199). Catalysed by elongation of very long chain fatty acids protein 6: 128166862; elongation of very long chain fatty acids protein 2: 128164944; elongation of very long chain fatty acids protein 5: 128167858; elongation of very long chain fatty acids protein 4: 128164449, 128164450, 128168310, 128170197, 128170243, 128175154; elongation of very long chain fatty acids protein 7: 128167278.
* Very-long-chain (3R)-3-hydroxyacyl-CoA => Very-long-chain trans-2,3-dehydroacyl-CoA. Very-long-chain (3R)-3-hydroxyacyl-CoA <=> Very-long-chain trans-2,3-dehydroacyl-CoA + H2O (R10827, EC 4.2.1.134). Catalysed by very-long-chain (3R)-3-hydroxyacyl-CoA dehydratase: 128176380, 128163936.
* Very-long-chain trans-2,3-dehydroacyl-CoA => Long-chain acyl-CoA. Very-long-chain acyl-CoA + NADP+ <=> Very-long-chain trans-2,3-dehydroacyl-CoA + NADPH + H+ (R10828, EC 1.3.1.93). Catalysed by very-long-chain enoyl-CoA reductase: 128168371.
* Long-chain acyl-CoA => Long-chain fatty acid. Long-chain acyl-CoA + H2O <=> Long-chain fatty acid + CoA (R09450, EC 3.1.2.2). Catalysed by acyl-coenzyme A thioesterase 1/2/4: 128175586.

## Modules complete in this genome
* Fatty acid elongation in mitochondria (M00085)
